Amino acid metabolism > biosynthesis > glutamate family > glutamate-derived amino acids > proline > alternative pathway
Vaccinium macrocarpon, MapMan bin assignment (PLAZA 5.0)

Identifier: 4.1.1.1.4.2
Parent bin: Amino acid metabolism > biosynthesis > glutamate family > glutamate-derived amino acids > proline
Child terms with annotated genes: Amino acid metabolism > biosynthesis > glutamate family > glutamate-derived amino acids > proline > alternative pathway > ornithine aminotransferase (1)

Amino acid metabolism > biosynthesis > glutamate family > glutamate-derived amino acids > proline > alternative pathway > ornithine aminotransferase (1):
vmacro03342
